Tetrahydrofolate interconversion in Aureicoccus marinus

Class: One-carbon metabolism. Proteins placed by automatic annotation (unreviewed entries).

Member: glycine hydroxymethyltransferase (EC 2.1.2.1). Genes: glyA (BST99_03275, A0A2S7T5T4)
  (6R)-5,10-methylene-5,6,7,8-tetrahydrofolate + glycine + H2O = (6S)-5,6,7,8-tetrahydrofolate + L-serine [RHEA:15481]
Member: methylenetetrahydrofolate reductase (NADH) (EC 1.5.1.54); methylenetetrahydrofolate reductase [NAD(P)H] (EC 1.5.1.20). Genes: BST99_08300 (A0A2S7T744)
  (6S)-5-methyl-5,6,7,8-tetrahydrofolate + NAD(+) = (6R)-5,10-methylene-5,6,7,8-tetrahydrofolate + NADH + H(+) [RHEA:19821]
Member: methylenetetrahydrofolate dehydrogenase (NADP(+)) (EC 1.5.1.5); methenyltetrahydrofolate cyclohydrolase (EC 3.5.4.9). Genes: folD (BST99_00715, A0A2S7T4K6)
  (6R)-5,10-methylene-5,6,7,8-tetrahydrofolate + NADP(+) = (6R)-5,10-methenyltetrahydrofolate + NADPH [RHEA:22812]
  (6R)-5,10-methenyltetrahydrofolate + H2O = (6R)-10-formyltetrahydrofolate + H(+) [RHEA:23700]
